Pathway: Pantothenate and CoA biosynthesis - Natronomonas pharaonis
KEGG pathway nph00770
Organism: Natronomonas pharaonis (Prokaryotes > Archaea > Methanobacteriota > Natronomonas)
Genes are placed on KEGG's reference pathway by orthology. The organism may not use every step.
Class: Metabolism > Metabolism of cofactors and vitamins

## Coenzyme A biosynthesis, archaea, 2-oxoisovalerate => 4-phosphopantoate => CoA (module M00914, complete in this genome)
1. 3-Methyl-2-oxobutanoic acid => 2-Dehydropantoate. 5,10-Methylenetetrahydrofolate + 3-Methyl-2-oxobutanoic acid + H2O <=> Tetrahydrofolate + 2-Dehydropantoate (R01226, EC 2.1.2.11). Catalysed by 3-methyl-2-oxobutanoate hydroxymethyltransferase: panB (NP_4334A).
2. 2-Dehydropantoate <=> (R)-Pantoate. (R)-Pantoate + NADP+ <=> 2-Dehydropantoate + NADPH + H+ (R02472, EC 1.1.1.169). Catalysed by 2-dehydropantoate 2-reductase: panE (NP_0942A).
3. (R)-Pantoate => (R)-4-Phosphopantoate. ATP + (R)-Pantoate <=> ADP + (R)-4-Phosphopantoate (R09378, EC 2.7.1.169). Catalysed by pantoate kinase: NP_0844A.
4. (R)-4-Phosphopantoate => D-4'-Phosphopantothenate. ATP + (R)-4-Phosphopantoate + beta-Alanine <=> AMP + Diphosphate + D-4'-Phosphopantothenate (R09379, EC 6.3.2.36). Catalysed by 4-phosphopantoate---beta-alanine ligase: NP_0848A.
5. D-4'-Phosphopantothenate => (R)-4'-Phosphopantothenoyl-L-cysteine. CTP + D-4'-Phosphopantothenate + L-Cysteine <=> CMP + Diphosphate + (R)-4'-Phosphopantothenoyl-L-cysteine (R04231, EC 6.3.2.5). Catalysed by phosphopantothenoylcysteine decarboxylase / phosphopantothenate---cysteine ligase: coaBC (NP_1374A).
6. (R)-4'-Phosphopantothenoyl-L-cysteine => Pantetheine 4'-phosphate. (R)-4'-Phosphopantothenoyl-L-cysteine <=> Pantetheine 4'-phosphate + CO2 (R03269, EC 4.1.1.36). Catalysed by phosphopantothenoylcysteine decarboxylase / phosphopantothenate---cysteine ligase: coaBC.
7. Pantetheine 4'-phosphate <=> Dephospho-CoA. ATP + Pantetheine 4'-phosphate <=> Diphosphate + Dephospho-CoA (R03035, EC 2.7.7.3). Catalysed by pantetheine-phosphate adenylyltransferase: coaD (NP_3368A).
8. Dephospho-CoA => CoA. GTP + Dephospho-CoA <=> GDP + CoA (R12608, EC 2.7.1.237). Catalysed by GTP-dependent dephospho-CoA kinase: NP_5076A.

## Pantothenate biosynthesis, valine/L-aspartate => pantothenate (module M00119, partly present)
1. L-Valine <=> 3-Methyl-2-oxobutanoic acid. L-Valine + 2-Oxoglutarate <=> 3-Methyl-2-oxobutanoic acid + L-Glutamate (R01214, EC 2.6.1.42). Catalysed by branched-chain amino acid aminotransferase: pabC (NP_0798A), ilvE1 (NP_5036A).
2. 3-Methyl-2-oxobutanoic acid => 2-Dehydropantoate. Reaction R01226 (panB), as in step 1 of module M00914.
3. 2-Dehydropantoate <=> (R)-Pantoate. Reaction R02472 (panE), as in step 2 of module M00914.
4. New starting compound: L-Aspartate => beta-Alanine. L-Aspartate <=> beta-Alanine + CO2 (R00489, EC 4.1.1.11). Catalysed by tyrosine decarboxylase / aspartate 1-decarboxylase: panD (NP_1194A).
5. (R)-Pantoate + beta-Alanine => Pantothenate. Reaction R02473. No gene is listed for this step.

## Further reactions
3-Aminopropanal => beta-Alanine. 3-Aminopropanal + NAD+ + H2O <=> beta-Alanine + NADH + H+ (R00904, EC 1.2.1.3). Catalysed by aldehyde dehydrogenase (NAD+): aldH2 (NP_3020A).
Pyruvate => (S)-2-Acetolactate. (S)-2-Acetolactate + CO2 <=> 2 Pyruvate (R00226, EC 2.2.1.6). Catalysed by acetolactate synthase I/II/III large subunit: ilvB1 (NP_2202A); acetolactate synthase I/III small subunit: ilvN (NP_2200A).
(S)-2-Acetolactate => (R)-2,3-Dihydroxy-3-methylbutanoate. (R)-2,3-Dihydroxy-3-methylbutanoate + NADP+ <=> (S)-2-Acetolactate + NADPH + H+ (R04439, EC 1.1.1.86). Catalysed by ketol-acid reductoisomerase: ilvC (NP_2198A).
(R)-2,3-Dihydroxy-3-methylbutanoate => 3-Methyl-2-oxobutanoic acid. (R)-2,3-Dihydroxy-3-methylbutanoate <=> 3-Methyl-2-oxobutanoic acid + H2O (R04441, EC 4.2.1.9). Catalysed by dihydroxy-acid dehydratase: ilvD (NP_4926A).

## Modules complete in this genome
Valine/isoleucine biosynthesis, pyruvate => valine / 2-oxobutanoate => isoleucine (M00019)
Coenzyme A biosynthesis, archaea, 2-oxoisovalerate => 4-phosphopantoate => CoA (M00914)
